L-asparagine biosynthesis in Channa argus

Class: Amino-acid biosynthesis. Proteins placed by automatic annotation (unreviewed entries).

Sub-pathway: L-asparagine from L-aspartate (L-Gln route)
Step 1 of 1: asparagine synthase (glutamine-hydrolyzing) (EC 6.3.5.4). Genes: EXN66_Car001005 (A0A6G1QYW6), EXN66_Car001006 (A0A6G1QZS5)
  L-aspartate + L-glutamine + ATP + H2O = L-asparagine + L-glutamate + AMP + diphosphate + H(+) [RHEA:12228]
